Organism: Colletotrichum gloeosporioides. Proteins placed by automatic annotation (unreviewed entries).

Sub-pathway: (R)-pantoate from 3-methyl-2-oxobutanoate
Step 1 of 2: 3-methyl-2-oxobutanoate hydroxymethyltransferase (EC 2.1.2.11). Genes: GCG54_00014850 (A0A8H4FHY6)
  (6R)-5,10-methylene-5,6,7,8-tetrahydrofolate + 3-methyl-2-oxobutanoate + H2O = 2-dehydropantoate + (6S)-5,6,7,8-tetrahydrofolate [RHEA:11824]

Sub-pathway: (R)-pantothenate from (R)-pantoate and beta-alanine
Step 1 of 1: pantoate--beta-alanine ligase (AMP-forming) (EC 6.3.2.1). Genes: GCG54_00013175 (A0A8H4C6P2)
  (R)-pantoate + beta-alanine + ATP = (R)-pantothenate + AMP + diphosphate + H(+) [RHEA:10912]

Pathway: (R)-pantothenate biosynthesis (cofactor biosynthesis) in Colletotrichum gloeosporioides.
